GMP biosynthesis in Geosporobacter ferrireducens

Class: Purine metabolism. Proteins placed by automatic annotation (unreviewed entries).

Sub-pathway: GMP from XMP (L-Gln route)
Step 1 of 1: GMP synthase (glutamine-hydrolyzing) (EC 6.3.5.2). Genes: guaA (Gferi_10205, A0A1D8GG84)
  XMP + L-glutamine + ATP + H2O = GMP + L-glutamate + AMP + diphosphate + 2 H(+) [RHEA:11680]
